L-methionine biosynthesis via salvage pathway in Nitratiruptor tergarcus DSM 16512

Class: Amino-acid biosynthesis. Proteins placed by automatic annotation (unreviewed entries).

Other members. Genes: SAMN05660197_1753 (A0A1W1WUH2)
